Acetoin degradation in Nocardia cyriacigeorgica GUH-2

Class: Ketone degradation. Proteins placed by automatic annotation (unreviewed entries).

Other members. Genes: acuC (NOCYR_3679, H6R343)
